Pathway: One carbon pool by folate - Candidatus Nesciobacter abundans
KEGG pathway nabu00670
Organism: Candidatus Nesciobacter abundans (Prokaryotes > Bacteria > Alphaproteobacteria > Nesciobacter)
Derived from the reference map by orthology, which does not show that the pathway is active here.
Only part of this genome's gene assignments is listed here.
Class: Metabolism > Metabolism of cofactors and vitamins

[Genes]
- lpdA (FZC36_01985): dihydrolipoyl dehydrogenase [K00382; EC 1.8.1.4]
